Cell wall organisation > callose > callose synthase
Triticum aestivum, MapMan bin assignment (PLAZA 5.0)

Identifier: 21.7.1
Parent bin: Cell wall organisation > callose

Genes assigned to this bin (38):
TraesCS3D03G0578500 LOC123088426 LOC123069884 LOC123165747 LOC780611 LOC123129233 LOC123166230 TraesCS3B03G0708400 LOC123098836 LOC123135347 LOC123078310 LOC123046969 TraesCS3A03G0631500 TraesCS2A03G1151000 LOC123055244 LOC123061280 LOC123150040 LOC123144122 LOC780614 LOC123140140 LOC123099037 LOC123156578 LOC780609 LOC123135346 TraesCS3A03G0498500
LOC123069878 LOC780612 LOC123146375 LOC123070812 LOC123148808 LOC123119854 LOC780671 TraesCS3A03G0727800 LOC123159062 LOC123093804 LOC780610 LOC123136611 LOC123105754
